Fatty acid synthesis in Mobilicoccus massiliensis DSM 29065
Subsystem of AGORA2 Mobilicoccus massiliensis DSM 29065, a genome-scale metabolic model of Mobilicoccus massiliensis DSM 29065, version 2.01. It holds 95 reactions and 26 genes.
Reactions are grouped by the subsystem they have in other AGORA2 strains.

1. 10-methyl-3-oxo-undecanoyl-ACPNADP+ oxidoreductase (3OAR10M11), EC 1.1.1.100
   10-methyl-3-oxo-undecanoyl-ACP + H+ + NADPH ⇌ 10-methyl-3-hydroxy-undecanoyl-ACP + NADP+  (cytoplasm)
   Genes: BN1197_RS12870
   MetaNetX MNXR27696

2. 10-methyl-3-oxo-dodecanoyl-ACPNADP+ oxidoreductase (3OAR10M12), EC 1.1.1.100
   10-methyl-3-oxo-dodecanoyl-ACP + H+ + NADPH ⇌ 10-methyl-3-hydroxy-dodecanoyl-ACP + NADP+  (cytoplasm)
   Genes: BN1197_RS12870
   MetaNetX MNXR27646

3. 11-methyl-3-oxo-dodecanoyl-ACPNADP+ oxidoreductase (3OAR11M12), EC 1.1.1.100
   11-methyl-3-oxo-dodecanoyl-ACP + H+ + NADPH ⇌ 11-methyl-3-hydroxy-dodecanoyl-ACP + NADP+  (cytoplasm)
   Genes: BN1197_RS12870
   MetaNetX MNXR27671

4. 12-methyl-3-oxo-tridecanoyl-ACPNADP+ oxidoreductase (3OAR12M13), EC 1.1.1.100
   12-methyl-3-oxo-tridecanoyl-ACP + H+ + NADPH ⇌ 12-methyl-3-hydroxy-tridecanoyl-ACP + NADP+  (cytoplasm)
   Genes: BN1197_RS12870
   MetaNetX MNXR27700

5. 12-methyl-3-oxo-tetra-decanoyl-ACPNADP+ oxidoreductase (3OAR12M14), EC 1.1.1.100
   12-methyl-3-oxo-tetra-decanoyl-ACP + H+ + NADPH ⇌ 12-methyl-3-hydroxy-tetra-decanoyl-ACP + NADP+  (cytoplasm)
   Genes: BN1197_RS12870
   MetaNetX MNXR27650

6. 13-methyl-3-oxo-tetra-decanoyl-ACPNADP+ oxidoreductase (3OAR13M14), EC 1.1.1.100
   13-methyl-3-oxo-tetra-decanoyl-ACP + H+ + NADPH ⇌ 13-methyl-3-hydroxy-tetra-decanoyl-ACP + NADP+  (cytoplasm)
   Genes: BN1197_RS12870
   MetaNetX MNXR27675

7. 14-methyl-3-oxo-pentadecanoyl-ACPNADP+ oxidoreductase (3OAR14M15), EC 1.1.1.100
   14-methyl-3-oxo-pentadecanoyl-ACP + H+ + NADPH ⇌ 14-methyl-3-hydroxy-pentadecanoyl-ACP + NADP+  (cytoplasm)
   Genes: BN1197_RS12870
   MetaNetX MNXR27704

8. 14-methyl-3-oxo-hexa-decanoyl-ACPNADP+ oxidoreductase (3OAR14M16), EC 1.1.1.100
   14-methyl-3-oxo-hexa-decanoyl-ACP + H+ + NADPH ⇌ 14-methyl-3-hydroxy-hexa-decanoyl-ACP + NADP+  (cytoplasm)
   Genes: BN1197_RS12870
   MetaNetX MNXR27654

9. 15-methyl-3-oxo-hexa-decanoyl-ACPNADP+ oxidoreductase (3OAR15M16), EC 1.1.1.100
   15-methyl-3-oxo-hexa-decanoyl-ACP + H+ + NADPH ⇌ 15-methyl-3-hydroxy-hexa-decanoyl-ACP + NADP+  (cytoplasm)
   Genes: BN1197_RS12870
   MetaNetX MNXR27679

10. 4-methyl-3-oxo-pentanoyl-ACPNADP+ oxidoreductase (3OAR4M5), EC 1.1.1.100
   4-methyl-3-oxo-pentanoyl-ACP + H+ + NADPH ⇌ 4-methyl-3-hydroxy-pentanoyl-ACP + NADP+  (cytoplasm)
   Genes: BN1197_RS12870
   MetaNetX MNXR27684

11. 4-methyl-3-oxo-hexanoyl-ACPNADP+ oxidoreductase (3OAR4M6), EC 1.1.1.100
   4-methyl-3-oxo-hexanoyl-ACP + H+ + NADPH ⇌ 4-methyl-3-hydroxy-hexanoyl-ACP + NADP+  (cytoplasm)
   Genes: BN1197_RS12870
   MetaNetX MNXR27634

12. 5-methyl-3-oxo-hexanoyl-ACPNADP+ oxidoreductase (3OAR5M6), EC 1.1.1.100
   5-methyl-3-oxo-hexanoyl-ACP + H+ + NADPH ⇌ 5-methyl-3-hydroxy-hexanoyl-ACP + NADP+  (cytoplasm)
   Genes: BN1197_RS12870
   MetaNetX MNXR27659

13. 6-methyl-3-oxo-heptanoyl-ACPNADP+ oxidoreductase (3OAR6M7), EC 1.1.1.100
   6-methyl-3-oxo-heptanoyl-ACP + H+ + NADPH ⇌ 6-methyl-3-hydroxy-heptanoyl-ACP + NADP+  (cytoplasm)
   Genes: BN1197_RS12870
   MetaNetX MNXR27688

14. 6-methyl-3-oxo-octanoyl-ACPNADP+ oxidoreductase (3OAR6M8), EC 1.1.1.100
   6-methyl-3-oxo-octanoyl-ACP + H+ + NADPH ⇌ 6-methyl-3-hydroxy-octanoyl-ACP + NADP+  (cytoplasm)
   Genes: BN1197_RS12870
   MetaNetX MNXR27638

15. 7-methyl-3-oxo-octanoyl-ACPNADP+ oxidoreductase (3OAR7M8), EC 1.1.1.100
   7-methyl-3-oxo-octanoyl-ACP + H+ + NADPH ⇌ 7-methyl-3-hydroxy-octanoyl-ACP + NADP+  (cytoplasm)
   Genes: BN1197_RS12870
   MetaNetX MNXR27663

16. 8-methyl-3-oxo-decanoyl-ACPNADP+ oxidoreductase (3OAR8M10), EC 1.1.1.100
   8-methyl-3-oxo-decanoyl-ACP + H+ + NADPH ⇌ 8-methyl-3-hydroxy-decanoyl-ACP + NADP+  (cytoplasm)
   Genes: BN1197_RS12870
   MetaNetX MNXR27642

17. 8-methyl-3-oxo-nonanoyl-ACPNADP+ oxidoreductase (3OAR8M9), EC 1.1.1.100
   8-methyl-3-oxo-nonanoyl-ACP + H+ + NADPH ⇌ 8-methyl-3-hydroxy-nonanoyl-ACP + NADP+  (cytoplasm)
   Genes: BN1197_RS12870
   MetaNetX MNXR27692

18. 9-methyl-3-oxo-decanoyl-ACPNADP+ oxidoreductase (3OAR9M10), EC 1.1.1.100
   9-methyl-3-oxo-decanoyl-ACP + H+ + NADPH ⇌ 9-methyl-3-hydroxy-decanoyl-ACP + NADP+  (cytoplasm)
   Genes: BN1197_RS12870
   MetaNetX MNXR27667

19. acyl-CoA dehydrogenase (hexanoyl-CoA) (ACOAD2f), EC 1.3.99.3
   FAD + Hexanoyl-CoA (n-C6:0CoA) ⇌ FADH2 + trans-Hex-2-enoyl-CoA  (cytoplasm)
   Genes: BN1197_RS08310 or BN1197_RS10315 or BN1197_RS01815 or BN1197_RS01285

20. 3-hydroxyacyl-CoA dehydratase (3-hydroxyhexanoyl-CoA) (ECOAH2), EC 4.2.1.17
   (S)-3-Hydroxyhexanoyl-CoA ⇌ H2O + trans-Hex-2-enoyl-CoA  (cytoplasm)
   Genes: BN1197_RS14065 or BN1197_RS12430 or BN1197_RS14865 or BN1197_RS01080 or BN1197_RS07155 or BN1197_RS04065
   MetaNetX MNXR1866

21. acyl-CoA dehydrogenase (octanoyl-CoA) (ACOAD3f), EC 1.3.3.6, 1.3.8.7, 1.3.8.8
   FAD + Octanoyl-CoA (n-C8:0CoA) ⇌ FADH2 + trans-Oct-2-enoyl-CoA  (cytoplasm)
   Genes: BN1197_RS08310 or BN1197_RS10315 or BN1197_RS01815 or BN1197_RS01285

22. 3-hydroxyacyl-CoA dehydratase (3-hydroxyoctanoyl-CoA) (ECOAH3), EC 4.2.1.17
   (S)-3-Hydroxyoctanoyl-CoA ⇌ H2O + trans-Oct-2-enoyl-CoA  (cytoplasm)
   Genes: BN1197_RS12430 or BN1197_RS14865 or BN1197_RS07155 or BN1197_RS01080 or BN1197_RS04065 or BN1197_RS14065
   MetaNetX MNXR1867

23. acyl-CoA dehydrogenase (decanoyl-CoA) (ACOAD4f), EC 1.3.99.3
   Decanoyl-CoA (n-C10:0CoA) + FAD ⇌ trans-Dec-2-enoyl-CoA + FADH2  (cytoplasm)
   Genes: BN1197_RS08310 or BN1197_RS10315 or BN1197_RS01815 or BN1197_RS01285

24. 3-hydroxyacyl-CoA dehydratase (3-hydroxydecanoyl-CoA) (ECOAH4), EC 4.2.1.17
   (S)-3-Hydroxydecanoyl-CoA ⇌ trans-Dec-2-enoyl-CoA + H2O  (cytoplasm)
   Genes: BN1197_RS14065 or BN1197_RS01080 or BN1197_RS07155 or BN1197_RS04065 or BN1197_RS14865 or BN1197_RS12430
   MetaNetX MNXR1868

25. acyl-CoA dehydrogenase (dodecanoyl-CoA) (ACOAD5f), EC 1.3.3.6, 1.3.8.7, 1.3.8.8
   Dodecanoyl-CoA (n-C12:0CoA) + FAD ⇌ trans-Dodec-2-enoyl-CoA + FADH2  (cytoplasm)
   Genes: BN1197_RS08310 or BN1197_RS10315 or BN1197_RS01815 or BN1197_RS01285

26. 3-hydroxyacyl-CoA dehydratase (3-hydroxydodecanoyl-CoA) (ECOAH5), EC 4.2.1.17
   (S)-3-Hydroxydodecanoyl-CoA ⇌ trans-Dodec-2-enoyl-CoA + H2O  (cytoplasm)
   Genes: BN1197_RS14065 or BN1197_RS14865 or BN1197_RS12430 or BN1197_RS04065 or BN1197_RS01080 or BN1197_RS07155
   MetaNetX MNXR1869

27. enoyl-[acyl-carrier-protein] reductase (NADH) (n-C10:0) (EAR100x), EC 1.3.1.9
   H+ + NADH + trans-Dec-2-enoyl-[acyl-carrier protein] → Decanoyl-ACP (n-C10:0ACP) + NAD+  (cytoplasm)
   Genes: BN1197_RS14835
   MetaNetX MNXR68768

28. 3-oxoacyl-[acyl-carrier-protein] synthase (n-C12:0) (3OAS120), EC 2.3.1.41
   Decanoyl-ACP (n-C10:0ACP) + H+ + Malonyl-[acyl-carrier protein] → 3-Oxododecanoyl-[acyl-carrier protein] + acyl carrier protein + CO2  (cytoplasm)
   Genes: BN1197_RS15600
   MetaNetX MNXR81381

29. 3-oxoacyl-[acyl-carrier-protein] reductase (n-C12:0) (3OAR120), EC 1.1.1.100
   3-Oxododecanoyl-[acyl-carrier protein] + H+ + NADPH ⇌ (R)-3-Hydroxydodecanoyl-[acyl-carrier protein] + NADP+  (cytoplasm)
   Genes: BN1197_RS12870 or BN1197_RS10240 or BN1197_RS14840
   MetaNetX MNXR68184

30. acyl-[acyl-carrier-protein] synthetase  (n-C14:1) (AACPS2), EC 6.2.1.20
   acyl carrier protein + ATP + tetradecenoate (n-C14:1) → AMP + Diphosphate + cis-tetradec-7-enoyl-[acyl-carrier protein] (n-C14:1)  (cytoplasm)
   Genes: BN1197_RS15595

31. acyl-[acyl-carrier-protein] synthetase  (n-C16:1) (AACPS4)
   acyl carrier protein + ATP + Hexadecenoate (n-C16:1) → AMP + cis-hexadec-9-enoyl-[acyl-carrier protein] (n-C16:1) + Diphosphate  (cytoplasm)
   Genes: BN1197_RS15595

32. acyl-[acyl-carrier-protein] synthetase  (n-C12:0) (AACPS7), EC 6.2.1.20
   acyl carrier protein + ATP + laurate → AMP + Dodecanoyl-ACP (n-C12:0ACP) + Diphosphate  (cytoplasm)
   Genes: BN1197_RS15595
   MetaNetX MNXR54932

33. 3-oxoacyl-[acyl-carrier-protein] synthase (n-C14:0) (3OAS140), EC 2.3.1.41
   Dodecanoyl-ACP (n-C12:0ACP) + H+ + Malonyl-[acyl-carrier protein] → 3-Oxotetradecanoyl-[acyl-carrier protein] + acyl carrier protein + CO2  (cytoplasm)
   Genes: BN1197_RS15600
   MetaNetX MNXR81382

34. 3-oxoacyl-[acyl-carrier-protein] reductase (n-C14:0) (3OAR140), EC 1.1.1.100
   3-Oxotetradecanoyl-[acyl-carrier protein] + H+ + NADPH ⇌ (R)-3-Hydroxytetradecanoyl-[acyl-carrier protein] + NADP+  (cytoplasm)
   Genes: BN1197_RS12870 or BN1197_RS10240 or BN1197_RS14840
   MetaNetX MNXR68185

35. acyl-[acyl-carrier-protein] synthetase  (n-C10:0) (AACPS8), EC 6.2.1.20
   acyl carrier protein + ATP + Decanoate (n-C10:0) → AMP + Decanoyl-ACP (n-C10:0ACP) + Diphosphate  (cytoplasm)
   Genes: BN1197_RS15595

36. 10-methyl-trans-undec-2-enoyl-ACPNAD+ oxidoreductase (A-specific) (EAR10M11x), EC 1.3.1.9
   10-methyl-trans-undec-2-enoyl-ACP + H+ + NADH → 10-methyl-undecanoyl-ACP + NAD+  (cytoplasm)
   Genes: BN1197_RS14835
   MetaNetX MNXR27722

37. 10-methyl-trans-dodec-2-enoyl-ACPNAD+ oxidoreductase (A-specific) (EAR10M12x), EC 1.3.1.9
   10-methyl-trans-dodec-2-enoyl-ACP + H+ + NADH → 10-methyl-dodecanoyl-ACP + NAD+  (cytoplasm)
   Genes: BN1197_RS14835
   MetaNetX MNXR27710

38. 11-methyl-trans-dodec-2-enoyl-ACPNAD+ oxidoreductase (A-specific) (EAR11M12x), EC 1.3.1.9
   11-methyl-trans-dodec-2-enoyl-ACP + H+ + NADH → 11-methyl-dodecanoyl-ACP + NAD+  (cytoplasm)
   Genes: BN1197_RS14835
   MetaNetX MNXR27716

39. enoyl-[acyl-carrier-protein] reductase (NADH) (n-C12:0) (EAR120x), EC 1.3.1.9
   H+ + NADH + trans-Dodec-2-enoyl-[acyl-carrier protein] → Dodecanoyl-ACP (n-C12:0ACP) + NAD+  (cytoplasm)
   Genes: BN1197_RS14835
   MetaNetX MNXR68770

40. 12-methyl-trans-tridec-2-enoyl-ACPNAD+ oxidoreductase (A-specific) (EAR12M13x), EC 1.3.1.9
   12-methyl-trans-tridec-2-enoyl-ACP + H+ + NADH → 12-methyl-tridecanoyl-ACP + NAD+  (cytoplasm)
   Genes: BN1197_RS14835
   MetaNetX MNXR27723

41. 12-methyl-trans-tetra-dec-2-enoyl-ACPNAD+ oxidoreductase (A-specific) (EAR12M14x), EC 1.3.1.9
   12-methyl-trans-tetra-dec-2-enoyl-ACP + H+ + NADH → 12-methyl-tetra-decanoyl-ACP + NAD+  (cytoplasm)
   Genes: BN1197_RS14835
   MetaNetX MNXR27711

42. 13-methyl-trans-tetra-dec-2-enoyl-ACPNAD+ oxidoreductase (A-specific) (EAR13M14x), EC 1.3.1.9
   13-methyl-trans-tetra-dec-2-enoyl-ACP + H+ + NADH → 13-methyl-tetra-decanoyl-ACP + NAD+  (cytoplasm)
   Genes: BN1197_RS14835
   MetaNetX MNXR27717

43. enoyl-[acyl-carrier-protein] reductase (NADH) (n-C14:0) (EAR140x), EC 1.3.1.9
   H+ + NADH + trans-Tetradec-2-enoyl-[acyl-carrier protein] → Myristoyl-ACP (n-C14:0ACP) + NAD+  (cytoplasm)
   Genes: BN1197_RS14835
   MetaNetX MNXR68773

44. 3-oxoacyl-[acyl-carrier-protein] synthase (n-C16:0) (3OAS160), EC 2.3.1.41
   H+ + Malonyl-[acyl-carrier protein] + Myristoyl-ACP (n-C14:0ACP) → 3-Oxohexadecanoyl-[acyl-carrier protein] + acyl carrier protein + CO2  (cytoplasm)
   Genes: BN1197_RS15600
   MetaNetX MNXR81383

45. 3-oxoacyl-[acyl-carrier-protein] reductase (n-C16:0) (3OAR160), EC 1.1.1.100
   3-Oxohexadecanoyl-[acyl-carrier protein] + H+ + NADPH ⇌ R-3-hydroxypalmitoyl-[acyl-carrier protein] + NADP+  (cytoplasm)
   Genes: BN1197_RS12870 or BN1197_RS10240 or BN1197_RS14840
   MetaNetX MNXR68186

46. 14-methyl-trans-pentadec-2-enoyl-ACPNAD+ oxidoreductase (A-specific) (EAR14M15x), EC 1.3.1.9
   14-methyl-trans-pentadec-2-enoyl-ACP + H+ + NADH → 14-methyl-pentadecanoyl-ACP + NAD+  (cytoplasm)
   Genes: BN1197_RS14835
   MetaNetX MNXR27724

47. 14-methyl-trans-hexa-dec-2-enoyl-ACPNAD+ oxidoreductase (A-specific) (EAR14M16x), EC 1.3.1.9
   14-methyl-trans-hexa-dec-2-enoyl-ACP + H+ + NADH → 14-methyl-hexa-decanoyl-ACP + NAD+  (cytoplasm)
   Genes: BN1197_RS14835
   MetaNetX MNXR27712

48. 15-methyl-trans-hexa-dec-2-enoyl-ACPNAD+ oxidoreductase (A-specific) (EAR15M16x), EC 1.3.1.9
   15-methyl-trans-hexa-dec-2-enoyl-ACP + H+ + NADH → 15-methyl-hexa-decanoyl-ACP + NAD+  (cytoplasm)
   Genes: BN1197_RS14835
   MetaNetX MNXR27718

49. enoyl-[acyl-carrier-protein] reductase (NADH) (n-C16:0) (EAR160x), EC 1.3.1.9
   H+ + NADH + trans-Hexadec-2-enoyl-[acyl-carrier protein] → NAD+ + Palmitoyl-ACP (n-C16:0ACP)  (cytoplasm)
   Genes: BN1197_RS14835
   MetaNetX MNXR74372

50. 3-oxoacyl-[acyl-carrier-protein] synthase (n-C18:0) (3OAS180), EC 2.3.1.41
   H+ + Malonyl-[acyl-carrier protein] + Palmitoyl-ACP (n-C16:0ACP) → 3-Oxooctadecanoyl-[acyl-carrier protein] + acyl carrier protein + CO2  (cytoplasm)
   Genes: BN1197_RS15600
   MetaNetX MNXR79893

51. 3-oxoacyl-[acyl-carrier-protein] reductase (n-C18:0) (3OAR180), EC 1.1.1.100
   3-Oxooctadecanoyl-[acyl-carrier protein] + H+ + NADPH ⇌ (R)-3-Hydroxyoctadecanoyl-[acyl-carrier protein] + NADP+  (cytoplasm)
   Genes: BN1197_RS12870 or BN1197_RS14840 or BN1197_RS10240
   MetaNetX MNXR27735

52. enoyl-[acyl-carrier-protein] reductase (NADH) (n-C18:0) (EAR180x), EC 1.3.1.9
   H+ + NADH + trans-octadec-2-enoyl-[acyl-carrier protein] → NAD+ + Octadecanoyl-ACP (n-C18:0ACP)  (cytoplasm)
   Genes: BN1197_RS14835
   MetaNetX MNXR27738

53. enoyl-[acyl-carrier-protein] reductase (NADH) (n-C4:0) (EAR40x), EC 1.3.1.9
   But-2-enoyl-[acyl-carrier protein] + H+ + NADH → Butyryl-ACP (n-C4:0ACP) + NAD+  (cytoplasm)
   Genes: BN1197_RS14835

54. 3-oxoacyl-[acyl-carrier-protein] synthase (n-C6:0) (3OAS60), EC 2.3.1.41
   Butyryl-ACP (n-C4:0ACP) + H+ + Malonyl-[acyl-carrier protein] → 3-Oxohexanoyl-[acyl-carrier protein] + acyl carrier protein + CO2  (cytoplasm)
   Genes: BN1197_RS15600
   MetaNetX MNXR81385

55. 3-oxoacyl-[acyl-carrier-protein] reductase (n-C6:0) (3OAR60), EC 1.1.1.100
   3-Oxohexanoyl-[acyl-carrier protein] + H+ + NADPH ⇌ (R)-3-Hydroxyhexanoyl-[acyl-carrier protein] + NADP+  (cytoplasm)
   Genes: BN1197_RS12870 or BN1197_RS10240 or BN1197_RS14840
   MetaNetX MNXR68190

56. 4-methyl-trans-pent-2-enoyl-ACPNAD+ oxidoreductase (A-specific) (EAR4M5x), EC 1.3.1.9
   4-methyl-trans-pent-2-enoyl-ACP + H+ + NADH → 4-methyl-pentanoyl-ACP + NAD+  (cytoplasm)
   Genes: BN1197_RS14835
   MetaNetX MNXR27719

57. 4-methyl-trans-hex-2-enoyl-ACPNAD+ oxidoreductase (A-specific) (EAR4M6x), EC 1.3.1.9
   4-methyl-trans-hex-2-enoyl-ACP + H+ + NADH → 4-methyl-hexanoyl-ACP + NAD+  (cytoplasm)
   Genes: BN1197_RS14835
   MetaNetX MNXR27707

58. 5-methyl-trans-hex-2-enoyl-ACPNAD+ oxidoreductase (A-specific) (EAR5M6x), EC 1.3.1.9
   5-methyl-trans-hex-2-enoyl-ACP + H+ + NADH → 5-methyl-hexanoyl-ACP + NAD+  (cytoplasm)
   Genes: BN1197_RS14835
   MetaNetX MNXR27713

59. enoyl-[acyl-carrier-protein] reductase (NADH) (n-C6:0) (EAR60x), EC 1.3.1.9
   H+ + NADH + trans-Hex-2-enoyl-[acyl-carrier protein] → Hexanoyl-ACP (n-C6:0ACP) + NAD+  (cytoplasm)
   Genes: BN1197_RS14835
   MetaNetX MNXR68780

60. 3-oxoacyl-[acyl-carrier-protein] synthase (n-C8:0) (3OAS80), EC 2.3.1.41
   H+ + Hexanoyl-ACP (n-C6:0ACP) + Malonyl-[acyl-carrier protein] → 3-Oxooctanoyl-[acyl-carrier protein] + acyl carrier protein + CO2  (cytoplasm)
   Genes: BN1197_RS15600
   MetaNetX MNXR81386

61. 3-oxoacyl-[acyl-carrier-protein] reductase (n-C8:0) (3OAR80), EC 1.1.1.100
   3-Oxooctanoyl-[acyl-carrier protein] + H+ + NADPH ⇌ (R)-3-Hydroxyoctanoyl-[acyl-carrier protein] + NADP+  (cytoplasm)
   Genes: BN1197_RS12870 or BN1197_RS10240 or BN1197_RS14840
   MetaNetX MNXR68191

62. 6-methyl-trans-hept-2-enoyl-ACPNAD+ oxidoreductase (A-specific) (EAR6M7x), EC 1.3.1.9
   6-methyl-trans-hept-2-enoyl-ACP + H+ + NADH → 6-methyl-heptanoyl-ACP + NAD+  (cytoplasm)
   Genes: BN1197_RS14835
   MetaNetX MNXR27720

63. 6-methyl-trans-oct-2-enoyl-ACPNAD+ oxidoreductase (A-specific) (EAR6M8x), EC 1.3.1.9
   6-methyl-trans-oct-2-enoyl-ACP + H+ + NADH → 6-methyl-octanoyl-ACP + NAD+  (cytoplasm)
   Genes: BN1197_RS14835
   MetaNetX MNXR27708

64. 7-methyl-trans-oct-2-enoyl-ACPNAD+ oxidoreductase (A-specific) (EAR7M8x), EC 1.3.1.9
   7-methyl-trans-oct-2-enoyl-ACP + H+ + NADH → 7-methyl-octanoyl-ACP + NAD+  (cytoplasm)
   Genes: BN1197_RS14835
   MetaNetX MNXR27714

65. enoyl-[acyl-carrier-protein] reductase (NADH) (n-C8:0) (EAR80x), EC 1.3.1.9
   H+ + NADH + trans-Oct-2-enoyl-[acyl-carrier protein] → NAD+ + Octanoyl-ACP (n-C8:0ACP)  (cytoplasm)
   Genes: BN1197_RS14835
   MetaNetX MNXR68782

66. 3-oxoacyl-[acyl-carrier-protein] synthase (n-C10:0) (3OAS100), EC 2.3.1.41
   H+ + Malonyl-[acyl-carrier protein] + Octanoyl-ACP (n-C8:0ACP) → 3-Oxodecanoyl-[acyl-carrier protein] + acyl carrier protein + CO2  (cytoplasm)
   Genes: BN1197_RS15600
   MetaNetX MNXR81380

67. 3-oxoacyl-[acyl-carrier-protein] reductase (n-C10:0) (3OAR100), EC 1.1.1.100
   3-Oxodecanoyl-[acyl-carrier protein] + H+ + NADPH ⇌ (R)-3-Hydroxydecanoyl-[acyl-carrier protein] + NADP+  (cytoplasm)
   Genes: BN1197_RS12870 or BN1197_RS10240 or BN1197_RS14840
   MetaNetX MNXR68183

68. 8-methyl-trans-dec-2-enoyl-ACPNAD+ oxidoreductase (A-specific) (EAR8M10x), EC 1.3.1.9
   8-methyl-trans-dec-2-enoyl-ACP + H+ + NADH → 8-methyl-decanoyl-ACP + NAD+  (cytoplasm)
   Genes: BN1197_RS14835
   MetaNetX MNXR27709

69. 8-methyl-trans-non-2-enoyl-ACPNAD+ oxidoreductase (A-specific) (EAR8M9x), EC 1.3.1.9
   8-methyl-trans-non-2-enoyl-ACP + H+ + NADH → 8-methyl-nonanoyl-ACP + NAD+  (cytoplasm)
   Genes: BN1197_RS14835
   MetaNetX MNXR27721

70. 9-methyl-trans-dec-2-enoyl-ACPNAD+ oxidoreductase (A-specific) (EAR9M10x), EC 1.3.1.9
   9-methyl-trans-dec-2-enoyl-ACP + H+ + NADH → 9-methyl-decanoyl-ACP + NAD+  (cytoplasm)
   Genes: BN1197_RS14835
   MetaNetX MNXR27715

71. 3-hydroxyacyl-CoA dehydratase (3-hydroxyisobutyryl-CoA) (ECOAH12), EC 4.2.1.17
   2-Methylprop-2-enoyl-CoA + H2O → (S)-3-Hydroxyisobutyryl-CoA  (cytoplasm)
   Genes: BN1197_RS14865 or BN1197_RS12430 or BN1197_RS01080 or BN1197_RS07155 or BN1197_RS04065 or BN1197_RS14065
   MetaNetX MNXR32870

72. 3-hydroxyacyl-CoA ((R)-3-hydroxybutanoyl-CoA) (ECOAH1R), EC 4.2.1.55
   (R)-3-hydroxybutanoyl-CoA(4-) ⇌ crotonoyl-CoA(4-) + H2O  (cytoplasm)
   Genes: BN1197_RS12600
   MetaNetX MNXR154

73. 3-hydroxyacyl-CoA dehydratase (3-hydroxybutanoyl-CoA) (ECOAH1), EC 4.2.1.17
   (S)-3-hydroxybutanoyl-CoA(4-) ⇌ crotonoyl-CoA(4-) + H2O  (cytoplasm)
   Genes: BN1197_RS07155 or BN1197_RS01080 or BN1197_RS04065 or BN1197_RS14865 or BN1197_RS12430 or BN1197_RS14065
   MetaNetX MNXR1863

74. 3-hydroxyacyl-CoA dehydratase (3-hydroxytetradecanoyl-CoA) (ECOAH6), EC 4.2.1.17
   (S)-3-Hydroxytetradecanoyl-CoA ⇌ H2O + trans-Tetradec-2-enoyl-CoA  (cytoplasm)
   Genes: BN1197_RS12430 or BN1197_RS14865 or BN1197_RS01080 or BN1197_RS04065 or BN1197_RS07155 or BN1197_RS14065
   MetaNetX MNXR1870

75. acyl-CoA dehydrogenase (tetradecanoyl-CoA) (ACOAD6f), EC 1.3.3.6, 1.3.8.7, 1.3.8.8
   FAD + Tetradecanoyl-CoA (n-C14:0CoA) ⇌ FADH2 + trans-Tetradec-2-enoyl-CoA  (cytoplasm)
   Genes: BN1197_RS01815 or BN1197_RS10315 or BN1197_RS08310

76. 3-hydroxyacyl-CoA dehydratase (3-hydroxyhexadecanoyl-CoA) (ECOAH7), EC 4.2.1.17
   (S)-3-Hydroxyhexadecanoyl-CoA ⇌ H2O + trans-Hexadec-2-enoyl-CoA  (cytoplasm)
   Genes: BN1197_RS14865 or BN1197_RS12430 or BN1197_RS01080 or BN1197_RS07155 or BN1197_RS04065 or BN1197_RS14065
   MetaNetX MNXR1871

77. acyl-CoA dehydrogenase (hexadecanoyl-CoA) (ACOAD7f), EC 1.3.3.6, 1.3.8.7, 1.3.8.8
   FAD + Palmitoyl-CoA (n-C16:0CoA) ⇌ FADH2 + trans-Hexadec-2-enoyl-CoA  (cytoplasm)
   Genes: BN1197_RS08310 or BN1197_RS10315 or BN1197_RS01815 or BN1197_RS01285

78. 2-Methylprop-2-enoyl-CoA (2-Methylbut-2-enoyl-CoA) (ECOAH9), EC 4.2.1.17
   2-methylcrotonoyl-CoA(4-) + H2O ⇌ (2S,3S)-3-hydroxy-2-methylbutanoyl-CoA(4-)  (cytoplasm)
   Genes: BN1197_RS14865 or BN1197_RS12430 or BN1197_RS01080 or BN1197_RS07155 or BN1197_RS04065 or BN1197_RS14065
   MetaNetX MNXR1873

79. 3-hydroxyacyl-CoA dehydrogenase (2-Methylacetoacetyl-CoA) (HACD9), EC 1.1.1.35
   (2S,3S)-3-hydroxy-2-methylbutanoyl-CoA(4-) + NAD+ ⇌ 2-methylacetoacetyl-CoA(4-) + H+ + NADH  (cytoplasm)
   Genes: BN1197_RS16425 or BN1197_RS08065 or BN1197_RS07955 or BN1197_RS14065
   MetaNetX MNXR2909

80. Fatty-Acid- Coenzyme A Ligase (Tetradecanoate) (FACOAL140i), EC 6.2.1.3
   ATP + CoA + tetradecanoate (n-C14:0) → AMP + Diphosphate + Tetradecanoyl-CoA (n-C14:0CoA)  (cytoplasm)
   Genes: BN1197_RS14885 or BN1197_RS13710 or BN1197_RS11445 or BN1197_RS09310 or BN1197_RS05895 or BN1197_RS16025

81. C160 Fatty Acid Activation (FACOAL160i), EC 6.2.1.3
   ATP + CoA + Hexadecanoate (n-C16:0) → AMP + Palmitoyl-CoA (n-C16:0CoA) + Diphosphate  (cytoplasm)
   Genes: BN1197_RS16025 or BN1197_RS05895 or BN1197_RS13710 or BN1197_RS09310 or BN1197_RS11445 or BN1197_RS14885

82. Fatty-Acid- Coenzyme A Ligase (Hexadecenoate) (FACOAL161)
   ATP + CoA + Hexadecenoate (n-C16:1) ⇌ AMP + Hexadecenoyl-CoA (n-C16:1CoA) + Diphosphate  (cytoplasm)
   Genes: BN1197_RS05895 or BN1197_RS13710 or BN1197_RS09310 or BN1197_RS11445 or BN1197_RS14885 or BN1197_RS16025
   MetaNetX MNXR99156

83. C180 Fatty Acid Activation (FACOAL180i), EC 6.2.1.3
   ATP + CoA + octadecanoate (n-C18:0) → AMP + Diphosphate + Stearoyl-CoA (n-C18:0CoA)  (cytoplasm)
   Genes: BN1197_RS05895 or BN1197_RS14885 or BN1197_RS09310 or BN1197_RS13710 or BN1197_RS11445 or BN1197_RS16025

84. C181 Fatty Acid Activation (FACOAL181i), EC 6.2.1.3
   ATP + CoA + octadecenoate (n-C18:1) → AMP + Octadecenoyl-CoA (n-C18:1CoA) + Diphosphate  (cytoplasm)
   Genes: BN1197_RS05895 or BN1197_RS13710 or BN1197_RS09310 or BN1197_RS11445 or BN1197_RS14885 or BN1197_RS16025

85. fatty-acid--CoA ligase (ANTEISO15) (FACOALAI15), EC 6.2.1.3
   ATP + CoA + Fatty acid (Anteiso-C15:0) ⇌ fa4coa,Anteiso-C15:0 CoA Anteisopentadecanoyl-CoA + AMP + Diphosphate  (cytoplasm)
   Genes: BN1197_RS05895 or BN1197_RS13710 or BN1197_RS09310 or BN1197_RS11445 or BN1197_RS14885 or BN1197_RS16025
   MetaNetX MNXR27602

86. fatty-acid--CoA ligase (ANTEISO17) (FACOALAI17), EC 6.2.1.3
   ATP + CoA + Fatty acid (Anteiso-C17:0) ⇌ fa12coa,Anteiso-C17:0 CoA Anteisoheptadecanoyl-CoA + AMP + Diphosphate  (cytoplasm)
   Genes: BN1197_RS16025 or BN1197_RS05895 or BN1197_RS13710 or BN1197_RS11445 or BN1197_RS09310 or BN1197_RS14885
   MetaNetX MNXR27605

87. fatty-acid--CoA ligase (ISO14) (FACOALI14), EC 6.2.1.3
   ATP + CoA + Fatty acid (Iso-C14:0) ⇌ AMP + fa1coa,Iso-C14:0 CoA Isotetradecanoyl-CoA + Diphosphate  (cytoplasm)
   Genes: BN1197_RS16025 or BN1197_RS05895 or BN1197_RS11445 or BN1197_RS13710 or BN1197_RS09310 or BN1197_RS14885
   MetaNetX MNXR27601

88. fatty-acid--CoA ligase (ISO15) (FACOALI15), EC 6.2.1.3
   ATP + CoA + Fatty acid (Iso-C15:0) ⇌ AMP + fa3coa,Iso-C15:0 CoA Isopentadecanoyl-CoA + Diphosphate  (cytoplasm)
   Genes: BN1197_RS05895 or BN1197_RS13710 or BN1197_RS09310 or BN1197_RS11445 or BN1197_RS14885 or BN1197_RS16025
   MetaNetX MNXR27603

89. fatty-acid--CoA ligase (ISO16) (FACOALI16), EC 6.2.1.3
   ATP + CoA + Fatty acid (iso-C16:0) ⇌ AMP + fa6coa,Iso-C16:0 CoA Isohexadecanoyl-CoA + Diphosphate  (cytoplasm)
   Genes: BN1197_RS16025 or BN1197_RS11445 or BN1197_RS13710 or BN1197_RS09310 or BN1197_RS14885 or BN1197_RS05895
   MetaNetX MNXR27604

90. fatty-acid--CoA ligase (ISO17) (FACOALI17), EC 6.2.1.3
   ATP + CoA + Fatty acid (Iso-C17:0) ⇌ AMP + fa11coa, Iso-C17:0 CoA Isoheptadecanoyl-CoA + Diphosphate  (cytoplasm)
   Genes: BN1197_RS13710 or BN1197_RS09310 or BN1197_RS11445 or BN1197_RS14885 or BN1197_RS05895 or BN1197_RS16025
   MetaNetX MNXR27606

91. 3-hydroxyacyl-CoA dehydrogenase (acetoacetyl-CoA) (HACD1), EC 1.1.1.35
   Acetoacetyl-CoA + H+ + NADH ⇌ (S)-3-hydroxybutanoyl-CoA(4-) + NAD+  (cytoplasm)
   Genes: BN1197_RS07955 or BN1197_RS08065 or BN1197_RS14065 or BN1197_RS16425 or BN1197_RS14065 or BN1197_RS12430 or BN1197_RS14865 or BN1197_RS04065 or BN1197_RS01080 or BN1197_RS07155
   MetaNetX MNXR2899

92. 3-hydroxyacyl-CoA dehydrogenase (3-oxohexanoyl-CoA) (HACD2), EC 1.1.1.35
   3-Oxohexanoyl-CoA + H+ + NADH ⇌ (S)-3-Hydroxyhexanoyl-CoA + NAD+  (cytoplasm)
   Genes: BN1197_RS16425 or BN1197_RS08065 or BN1197_RS07955 or BN1197_RS14065
   MetaNetX MNXR2901

93. 3-hydroxyadipyl-CoA dehydrogenase (NADH) (HADPCOADH3), EC 1.1.1.35
   (3S)-3-Hydroxyadipyl-CoA + NAD+ → H+ + NADH + 3-Oxoadipyl-CoA  (cytoplasm)
   Genes: BN1197_RS07955 or BN1197_RS08065 or BN1197_RS14065 or BN1197_RS16425
   MetaNetX MNXR60328

94. beta-ketoacyl-ACP synthase (KAS14), EC 2.3.1.41
   Acetyl-ACP + H+ + Malonyl-[acyl-carrier protein] → acyl carrier protein + Acetoacetyl-ACP + CO2  (cytoplasm)
   Genes: BN1197_RS15600
   MetaNetX MNXR83172

95. 3-oxoacyl-[acyl-carrier-protein] reductase (n-C4:0) (3OAR40), EC 1.1.1.100
   Acetoacetyl-ACP + H+ + NADPH ⇌ (3R)-3-Hydroxyacyl-[acyl-carrier protein] + NADP+  (cytoplasm)
   Genes: BN1197_RS12870 or BN1197_RS10240 or BN1197_RS14840
   MetaNetX MNXR74285